RNA processing > RNA modification > tRNA methylation > tRNA adenosine-methyltransferase (TRM13)
Chara braunii, MapMan bin assignment (PLAZA 5.0)

Identifier: 16.5.7.12
Parent bin: RNA processing > RNA modification > tRNA methylation

Genes assigned to this bin (1):
- CBR_g49426
